MapMan bin: Carbohydrate metabolism > nucleotide sugar biosynthesis > UDP-N-acetylglucosamine biosynthesis > de novo biosynthesis
Species: Magnolia biondii
Database: MapMan bin assignment (PLAZA 5.0)
Identifier: 3.13.9.1
Parent bin: Carbohydrate metabolism > nucleotide sugar biosynthesis > UDP-N-acetylglucosamine biosynthesis
Child terms with annotated genes: Carbohydrate metabolism > nucleotide sugar biosynthesis > UDP-N-acetylglucosamine biosynthesis > de novo biosynthesis > glutamine:fructose-6-phosphate amidotransferase (1); Carbohydrate metabolism > nucleotide sugar biosynthesis > UDP-N-acetylglucosamine biosynthesis > de novo biosynthesis > glucosamine 6-phosphate N-acetyltransferase (1); Carbohydrate metabolism > nucleotide sugar biosynthesis > UDP-N-acetylglucosamine biosynthesis > de novo biosynthesis > N-acetylglucosamine-phosphate mutase (2); Carbohydrate metabolism > nucleotide sugar biosynthesis > UDP-N-acetylglucosamine biosynthesis > de novo biosynthesis > UDP-N-acetylglucosamine pyrophosphorylase (1)

Carbohydrate metabolism > nucleotide sugar biosynthesis > UDP-N-acetylglucosamine biosynthesis > de novo biosynthesis > glutamine:fructose-6-phosphate amidotransferase (1):
MBI19_g25011_MAGBIO

Carbohydrate metabolism > nucleotide sugar biosynthesis > UDP-N-acetylglucosamine biosynthesis > de novo biosynthesis > glucosamine 6-phosphate N-acetyltransferase (1):
MBI04_g14262_MAGBIO

Carbohydrate metabolism > nucleotide sugar biosynthesis > UDP-N-acetylglucosamine biosynthesis > de novo biosynthesis > N-acetylglucosamine-phosphate mutase (2):
MBI04_g44837_MAGBIO, MBI04_g29834_MAGBIO

Carbohydrate metabolism > nucleotide sugar biosynthesis > UDP-N-acetylglucosamine biosynthesis > de novo biosynthesis > UDP-N-acetylglucosamine pyrophosphorylase (1):
- MBI18_g31367_MAGBIO
